MapMan bin: Chromatin organisation > histone chaperone activities > CAF1 histone chaperone complex > component CAF1c/MSI
Species: Coffea canephora
Database: MapMan bin assignment (PLAZA 5.0)
Identifier: 12.2.1.3
Parent bin: Chromatin organisation > histone chaperone activities > CAF1 histone chaperone complex

Genes assigned to this bin (4):
Cc02_g22240 Cc04_g01970 Cc06_g11420 Cc09_g09790
